Pathway: Fatty acid biosynthesis - Dyadobacter pollutisoli
KEGG pathway dpf00061
Organism: Dyadobacter pollutisoli (Prokaryotes > Bacteria > Bacteroidota > Dyadobacter)
The steps and any description are KEGG's general ones. This genome's genes are matched to them by orthology.
Class: Metabolism > Lipid metabolism

[Fatty acid biosynthesis, elongation (module M00083, complete in this genome)]
1. Acetyl-[acyl-carrier protein] + Malonyl-[acyl-carrier protein] => Acetoacetyl-[acp]. Acetyl-[acyl-carrier protein] + Malonyl-[acyl-carrier protein] <=> Acetoacetyl-[acp] + CO2 + Acyl-carrier protein (R04355, EC 2.3.1.179, 2.3.1.41). Catalysed by 3-oxoacyl-[acyl-carrier-protein] synthase I: ON006_02860, ON006_14190, ON006_14205, ON006_14230; 3-oxoacyl-[acyl-carrier-protein] synthase II: fabF (ON006_25730), fabF (ON006_31150).
2. Acetoacetyl-[acp] <=> (3R)-3-Hydroxybutanoyl-[acyl-carrier protein]. (3R)-3-Hydroxybutanoyl-[acyl-carrier protein] + NADP+ <=> Acetoacetyl-[acp] + NADPH + H+ (R04533, EC 1.1.1.100). Catalysed by 3-oxoacyl-[acyl-carrier protein] reductase: fabG (ON006_14235), fabG (ON006_17200), ON006_20920, ON006_29445.
3. (3R)-3-Hydroxybutanoyl-[acyl-carrier protein] <=> But-2-enoyl-[acyl-carrier protein]. (3R)-3-Hydroxybutanoyl-[acyl-carrier protein] <=> But-2-enoyl-[acyl-carrier protein] + H2O (R04428, EC 4.2.1.59). Catalysed by 3-hydroxyacyl-[acyl-carrier-protein] dehydratase: ON006_14170; UDP-3-O-[3-hydroxymyristoyl] N-acetylglucosamine deacetylase / 3-hydroxyacyl-[acyl-carrier-protein] dehydratase: ON006_20205.
4. But-2-enoyl-[acyl-carrier protein] <=> Butyryl-[acp]. Butyryl-[acp] + NAD+ <=> But-2-enoyl-[acyl-carrier protein] + NADH + H+ (R04429, EC 1.3.1.9). Catalysed by enoyl-[acyl-carrier protein] reductase I: ON006_24230. Alternatively: Butyryl-[acp] + NADP+ <=> But-2-enoyl-[acyl-carrier protein] + NADPH + H+ (R04430, EC 1.3.1.10). Catalysed by enoyl-[acyl-carrier protein] reductase I: ON006_24230.
5. Butyryl-[acp] + Malonyl-[acyl-carrier protein] => 3-Oxohexanoyl-[acp]. Butyryl-[acp] + Malonyl-[acyl-carrier protein] <=> 3-Oxohexanoyl-[acp] + CO2 + Acyl-carrier protein (R04952, EC 2.3.1.179, 2.3.1.41). Catalysed by 3-oxoacyl-[acyl-carrier-protein] synthase I: ON006_02860, ON006_14190, ON006_14205, ON006_14230; 3-oxoacyl-[acyl-carrier-protein] synthase II: fabF.
6. 3-Oxohexanoyl-[acp] <=> (3R)-3-Hydroxyhexanoyl-[acyl-carrier protein]. (3R)-3-Hydroxyhexanoyl-[acyl-carrier protein] + NADP+ <=> 3-Oxohexanoyl-[acp] + NADPH + H+ (R04953, EC 1.1.1.100). Catalysed by 3-oxoacyl-[acyl-carrier protein] reductase: fabG, ON006_20920, ON006_29445.
7. (3R)-3-Hydroxyhexanoyl-[acyl-carrier protein] <=> trans-Hex-2-enoyl-[acp]. (3R)-3-Hydroxyhexanoyl-[acyl-carrier protein] <=> trans-Hex-2-enoyl-[acp] + H2O (R04954, EC 4.2.1.59). Catalysed by 3-hydroxyacyl-[acyl-carrier-protein] dehydratase: ON006_14170; UDP-3-O-[3-hydroxymyristoyl] N-acetylglucosamine deacetylase / 3-hydroxyacyl-[acyl-carrier-protein] dehydratase: ON006_20205.
8. trans-Hex-2-enoyl-[acp] <=> Hexanoyl-[acp]. Hexanoyl-[acp] + NAD+ <=> trans-Hex-2-enoyl-[acp] + NADH + H+ (R04955, EC 1.3.1.9). Catalysed by enoyl-[acyl-carrier protein] reductase I: ON006_24230. Alternatively: Hexanoyl-[acp] + NADP+ <=> trans-Hex-2-enoyl-[acp] + NADPH + H+ (R04956, EC 1.3.1.10). Catalysed by enoyl-[acyl-carrier protein] reductase I: ON006_24230.
9. Hexanoyl-[acp] + Malonyl-[acyl-carrier protein] => 3-Oxooctanoyl-[acp]. Hexanoyl-[acp] + Malonyl-[acyl-carrier protein] <=> 3-Oxooctanoyl-[acp] + CO2 + Acyl-carrier protein (R04957, EC 2.3.1.179, 2.3.1.41). Catalysed by 3-oxoacyl-[acyl-carrier-protein] synthase I: ON006_02860, ON006_14190, ON006_14205, ON006_14230; 3-oxoacyl-[acyl-carrier-protein] synthase II: fabF.
10. 3-Oxooctanoyl-[acp] <=> (3R)-3-Hydroxyoctanoyl-[acyl-carrier protein]. (3R)-3-Hydroxyoctanoyl-[acyl-carrier protein] + NADP+ <=> 3-Oxooctanoyl-[acp] + NADPH + H+ (R04536, EC 1.1.1.100). Catalysed by 3-oxoacyl-[acyl-carrier protein] reductase: fabG, ON006_20920, ON006_29445.
11. (3R)-3-Hydroxyoctanoyl-[acyl-carrier protein] <=> trans-Oct-2-enoyl-[acp]. (3R)-3-Hydroxyoctanoyl-[acyl-carrier protein] <=> trans-Oct-2-enoyl-[acp] + H2O (R04537, EC 4.2.1.59). Catalysed by 3-hydroxyacyl-[acyl-carrier-protein] dehydratase: ON006_14170; UDP-3-O-[3-hydroxymyristoyl] N-acetylglucosamine deacetylase / 3-hydroxyacyl-[acyl-carrier-protein] dehydratase: ON006_20205.
12. trans-Oct-2-enoyl-[acp] <=> Octanoyl-[acp]. Octanoyl-[acp] + NAD+ <=> trans-Oct-2-enoyl-[acp] + NADH + H+ (R04958, EC 1.3.1.9). Catalysed by enoyl-[acyl-carrier protein] reductase I: ON006_24230. Alternatively: Octanoyl-[acp] + NADP+ <=> trans-Oct-2-enoyl-[acp] + NADPH + H+ (R04959, EC 1.3.1.10). Catalysed by enoyl-[acyl-carrier protein] reductase I: ON006_24230.
13. Octanoyl-[acp] + Malonyl-[acyl-carrier protein] => 3-Oxodecanoyl-[acp]. Octanoyl-[acp] + Malonyl-[acyl-carrier protein] <=> 3-Oxodecanoyl-[acp] + CO2 + Acyl-carrier protein (R04960, EC 2.3.1.179, 2.3.1.41). Catalysed by 3-oxoacyl-[acyl-carrier-protein] synthase I: ON006_02860, ON006_14190, ON006_14205, ON006_14230; 3-oxoacyl-[acyl-carrier-protein] synthase II: fabF.
14. 3-Oxodecanoyl-[acp] <=> (3R)-3-Hydroxydecanoyl-[acyl-carrier protein]. (3R)-3-Hydroxydecanoyl-[acyl-carrier protein] + NADP+ <=> 3-Oxodecanoyl-[acp] + NADPH (R04534, EC 1.1.1.100). Catalysed by 3-oxoacyl-[acyl-carrier protein] reductase: fabG, ON006_20920, ON006_29445.
15. (3R)-3-Hydroxydecanoyl-[acyl-carrier protein] <=> trans-Dec-2-enoyl-[acp]. (3R)-3-Hydroxydecanoyl-[acyl-carrier protein] <=> trans-Dec-2-enoyl-[acp] + H2O (R04535, EC 4.2.1.59). Catalysed by 3-hydroxyacyl-[acyl-carrier-protein] dehydratase: ON006_14170; UDP-3-O-[3-hydroxymyristoyl] N-acetylglucosamine deacetylase / 3-hydroxyacyl-[acyl-carrier-protein] dehydratase: ON006_20205.
16. trans-Dec-2-enoyl-[acp] <=> Decanoyl-[acp]. Decanoyl-[acp] + NAD+ <=> trans-Dec-2-enoyl-[acp] + NADH + H+ (R04961, EC 1.3.1.9). Catalysed by enoyl-[acyl-carrier protein] reductase I: ON006_24230. Alternatively: Decanoyl-[acp] + NADP+ <=> trans-Dec-2-enoyl-[acp] + NADPH + H+ (R04962, EC 1.3.1.10). Catalysed by enoyl-[acyl-carrier protein] reductase I: ON006_24230.
17. Decanoyl-[acp] + Malonyl-[acyl-carrier protein] => 3-Oxododecanoyl-[acp]. Decanoyl-[acp] + Malonyl-[acyl-carrier protein] <=> 3-Oxododecanoyl-[acp] + CO2 + Acyl-carrier protein (R04963, EC 2.3.1.179, 2.3.1.41). Catalysed by 3-oxoacyl-[acyl-carrier-protein] synthase I: ON006_02860, ON006_14190, ON006_14205, ON006_14230; 3-oxoacyl-[acyl-carrier-protein] synthase II: fabF.
18. 3-Oxododecanoyl-[acp] <=> (3R)-3-Hydroxydodecanoyl-[acyl-carrier protein]. (3R)-3-Hydroxydodecanoyl-[acyl-carrier protein] + NADP+ <=> 3-Oxododecanoyl-[acp] + NADPH + H+ (R04964, EC 1.1.1.100). Catalysed by 3-oxoacyl-[acyl-carrier protein] reductase: fabG, ON006_20920, ON006_29445.
19. (3R)-3-Hydroxydodecanoyl-[acyl-carrier protein] <=> trans-Dodec-2-enoyl-[acp]. (3R)-3-Hydroxydodecanoyl-[acyl-carrier protein] <=> trans-Dodec-2-enoyl-[acp] + H2O (R04965, EC 4.2.1.59). Catalysed by 3-hydroxyacyl-[acyl-carrier-protein] dehydratase: ON006_14170; UDP-3-O-[3-hydroxymyristoyl] N-acetylglucosamine deacetylase / 3-hydroxyacyl-[acyl-carrier-protein] dehydratase: ON006_20205.
20. trans-Dodec-2-enoyl-[acp] <=> Dodecanoyl-[acyl-carrier protein]. Dodecanoyl-[acyl-carrier protein] + NAD+ <=> trans-Dodec-2-enoyl-[acp] + NADH + H+ (R04724, EC 1.3.1.9). Catalysed by enoyl-[acyl-carrier protein] reductase I: ON006_24230. Alternatively: Dodecanoyl-[acyl-carrier protein] + NADP+ <=> trans-Dodec-2-enoyl-[acp] + NADPH + H+ (R04725, EC 1.3.1.10). Catalysed by enoyl-[acyl-carrier protein] reductase I: ON006_24230.
21. Dodecanoyl-[acyl-carrier protein] + Malonyl-[acyl-carrier protein] => 3-Oxotetradecanoyl-[acp]. Dodecanoyl-[acyl-carrier protein] + Malonyl-[acyl-carrier protein] <=> 3-Oxotetradecanoyl-[acp] + CO2 + Acyl-carrier protein (R04726, EC 2.3.1.179, 2.3.1.41). Catalysed by 3-oxoacyl-[acyl-carrier-protein] synthase I: ON006_02860, ON006_14190, ON006_14205, ON006_14230; 3-oxoacyl-[acyl-carrier-protein] synthase II: fabF.
22. 3-Oxotetradecanoyl-[acp] <=> (3R)-3-Hydroxytetradecanoyl-[acyl-carrier protein]. (3R)-3-Hydroxytetradecanoyl-[acyl-carrier protein] + NADP+ <=> 3-Oxotetradecanoyl-[acp] + NADPH + H+ (R04566, EC 1.1.1.100). Catalysed by 3-oxoacyl-[acyl-carrier protein] reductase: fabG, ON006_20920, ON006_29445.
23. (3R)-3-Hydroxytetradecanoyl-[acyl-carrier protein] <=> trans-Tetradec-2-enoyl-[acp]. (3R)-3-Hydroxytetradecanoyl-[acyl-carrier protein] <=> trans-Tetradec-2-enoyl-[acp] + H2O (R04568, EC 4.2.1.59). Catalysed by 3-hydroxyacyl-[acyl-carrier-protein] dehydratase: ON006_14170; UDP-3-O-[3-hydroxymyristoyl] N-acetylglucosamine deacetylase / 3-hydroxyacyl-[acyl-carrier-protein] dehydratase: ON006_20205.
24. trans-Tetradec-2-enoyl-[acp] <=> Tetradecanoyl-[acp]. Tetradecanoyl-[acp] + NAD+ <=> trans-Tetradec-2-enoyl-[acp] + NADH + H+ (R04966, EC 1.3.1.9). Catalysed by enoyl-[acyl-carrier protein] reductase I: ON006_24230. Alternatively: Tetradecanoyl-[acp] + NADP+ <=> trans-Tetradec-2-enoyl-[acp] + NADPH + H+ (R04967, EC 1.3.1.10). Catalysed by enoyl-[acyl-carrier protein] reductase I: ON006_24230.
25. Tetradecanoyl-[acp] + Malonyl-[acyl-carrier protein] => 3-Oxohexadecanoyl-[acp]. Tetradecanoyl-[acp] + Malonyl-[acyl-carrier protein] <=> 3-Oxohexadecanoyl-[acp] + CO2 + Acyl-carrier protein (R04968, EC 2.3.1.179, 2.3.1.41). Catalysed by 3-oxoacyl-[acyl-carrier-protein] synthase I: ON006_02860, ON006_14190, ON006_14205, ON006_14230; 3-oxoacyl-[acyl-carrier-protein] synthase II: fabF.
26. 3-Oxohexadecanoyl-[acp] <=> (3R)-3-Hydroxypalmitoyl-[acyl-carrier protein]. (3R)-3-Hydroxypalmitoyl-[acyl-carrier protein] + NADP+ <=> 3-Oxohexadecanoyl-[acp] + NADPH + H+ (R04543, EC 1.1.1.100). Catalysed by 3-oxoacyl-[acyl-carrier protein] reductase: fabG, ON006_20920, ON006_29445.
27. (3R)-3-Hydroxypalmitoyl-[acyl-carrier protein] <=> trans-Hexadec-2-enoyl-[acp]. (3R)-3-Hydroxypalmitoyl-[acyl-carrier protein] <=> trans-Hexadec-2-enoyl-[acp] + H2O (R04544, EC 4.2.1.59). Catalysed by 3-hydroxyacyl-[acyl-carrier-protein] dehydratase: ON006_14170; UDP-3-O-[3-hydroxymyristoyl] N-acetylglucosamine deacetylase / 3-hydroxyacyl-[acyl-carrier-protein] dehydratase: ON006_20205.
28. trans-Hexadec-2-enoyl-[acp] <=> Hexadecanoyl-[acp]. Hexadecanoyl-[acp] + NAD+ <=> trans-Hexadec-2-enoyl-[acp] + NADH + H+ (R04969, EC 1.3.1.9). Catalysed by enoyl-[acyl-carrier protein] reductase I: ON006_24230. Alternatively: Hexadecanoyl-[acp] + NADP+ <=> trans-Hexadec-2-enoyl-[acp] + NADPH + H+ (R04970, EC 1.3.1.10). Catalysed by enoyl-[acyl-carrier protein] reductase I: ON006_24230.

[Fatty acid biosynthesis, initiation (module M00082, complete in this genome)]
1. Acetyl-CoA <=> Malonyl-CoA. ATP + Acetyl-CoA + HCO3- <=> ADP + Orthophosphate + Malonyl-CoA (R00742, EC 6.4.1.2). Catalysed by acetyl-CoA carboxylase, biotin carboxylase subunit: accC (ON006_26995); acetyl-CoA carboxylase carboxyl transferase subunit alpha: ON006_01885; acetyl-CoA carboxylase carboxyl transferase subunit beta: accD (ON006_23325); acetyl-CoA carboxylase biotin carboxyl carrier protein: accB (ON006_27000).
2. Malonyl-CoA => Malonyl-[acyl-carrier protein]. Malonyl-CoA + Acyl-carrier protein <=> CoA + Malonyl-[acyl-carrier protein] (R01626, EC 2.3.1.39). Catalysed by [acyl-carrier-protein] S-malonyltransferase: fabD (ON006_26010).
3. From the substrate of step 1: Acetyl-CoA => Acetyl-[acyl-carrier protein]. Reaction R01624. No gene is listed for this step.
4. Acetyl-[acyl-carrier protein] + Malonyl-[acyl-carrier protein] => Acetoacetyl-[acp]. Reaction R04355 (ON006_02860, ON006_14190, ON006_14205, ON006_14230, fabF), as in step 1 of module M00083.
* Alternative to steps 3-4: Acetyl-CoA + Malonyl-[acyl-carrier protein] => Acetoacetyl-[acp]. Acetyl-CoA + Malonyl-[acyl-carrier protein] <=> Acetoacetyl-[acp] + CoA + CO2 (R10707, EC 2.3.1.180). Catalysed by 3-oxoacyl-[acyl-carrier-protein] synthase III: ON006_02830, ON006_18260, ON006_25915, ON006_27010.

[Further reactions]
* Hexadecanoic acid => Palmitoyl-CoA. ATP + Hexadecanoic acid + CoA <=> AMP + Palmitoyl-CoA + Diphosphate (R01280, EC 6.2.1.3). Catalysed by long-chain-fatty-acid---CoA ligase: ON006_21920.
* Acyl-[acyl-carrier protein] + Malonyl-[acyl-carrier protein] => 3-Oxoacyl-[acyl-carrier protein]. Acyl-[acyl-carrier protein] + Malonyl-[acyl-carrier protein] <=> 3-Oxoacyl-[acyl-carrier protein] + CO2 + Acyl-carrier protein (R02768, EC 2.3.1.179, 2.3.1.41). Catalysed by 3-oxoacyl-[acyl-carrier-protein] synthase I: ON006_02860, ON006_14190, ON006_14205, ON006_14230; 3-oxoacyl-[acyl-carrier-protein] synthase II: fabF.
* 3-Oxoacyl-[acyl-carrier protein] <=> (3R)-3-Hydroxyacyl-[acyl-carrier protein]. (3R)-3-Hydroxyacyl-[acyl-carrier protein] + NADP+ <=> 3-Oxoacyl-[acyl-carrier protein] + NADPH + H+ (R02767, EC 1.1.1.100). Catalysed by 3-oxoacyl-[acyl-carrier protein] reductase: fabG, ON006_20920, ON006_29445.
* (3R)-3-Hydroxyacyl-[acyl-carrier protein] <=> trans-2,3-Dehydroacyl-[acyl-carrier protein]. (3R)-3-Hydroxyacyl-[acyl-carrier protein] <=> trans-2,3-Dehydroacyl-[acyl-carrier protein] + H2O (R10208, EC 4.2.1.59). Catalysed by 3-hydroxyacyl-[acyl-carrier-protein] dehydratase: ON006_14170; UDP-3-O-[3-hydroxymyristoyl] N-acetylglucosamine deacetylase / 3-hydroxyacyl-[acyl-carrier-protein] dehydratase: ON006_20205.
* trans-2,3-Dehydroacyl-[acyl-carrier protein] <=> Acyl-[acyl-carrier protein]. Acyl-[acyl-carrier protein] + NAD+ <=> trans-2,3-Dehydroacyl-[acyl-carrier protein] + NADH + H+ (R01403, EC 1.3.1.9). Catalysed by enoyl-[acyl-carrier protein] reductase I: ON006_24230.
* trans-2,3-Dehydroacyl-[acyl-carrier protein] <=> Acyl-[acyl-carrier protein]. Acyl-[acyl-carrier protein] + NADP+ <=> trans-2,3-Dehydroacyl-[acyl-carrier protein] + NADPH + H+ (R01404, EC 1.3.1.10). Catalysed by enoyl-[acyl-carrier protein] reductase I: ON006_24230.
* Hexadecanoyl-[acp] + Malonyl-[acyl-carrier protein] => 3-Oxostearoyl-[acp]. Hexadecanoyl-[acp] + Malonyl-[acyl-carrier protein] <=> 3-Oxostearoyl-[acp] + Acyl-carrier protein + CO2 (R07762, EC 2.3.1.179, 2.3.1.41). Catalysed by 3-oxoacyl-[acyl-carrier-protein] synthase I: ON006_02860, ON006_14190, ON006_14205, ON006_14230; 3-oxoacyl-[acyl-carrier-protein] synthase II: fabF.
* 3-Oxostearoyl-[acp] <=> (3R)-3-Hydroxyoctadecanoyl-[acyl-carrier protein]. 3-Oxostearoyl-[acp] + NADPH + H+ <=> (3R)-3-Hydroxyoctadecanoyl-[acyl-carrier protein] + NADP+ (R07763, EC 1.1.1.100). Catalysed by 3-oxoacyl-[acyl-carrier protein] reductase: fabG, ON006_20920, ON006_29445.
* (3R)-3-Hydroxyoctadecanoyl-[acyl-carrier protein] <=> (2E)-Octadecenoyl-[acp]. (3R)-3-Hydroxyoctadecanoyl-[acyl-carrier protein] <=> (2E)-Octadecenoyl-[acp] + H2O (R07764, EC 2.3.1.-, 4.2.1.-). Catalysed by 3-hydroxyacyl-[acyl-carrier-protein] dehydratase: ON006_14170.
* (2E)-Octadecenoyl-[acp] <=> Octadecanoyl-[acyl-carrier protein]. (2E)-Octadecenoyl-[acp] + NADH + H+ <=> Octadecanoyl-[acyl-carrier protein] + NAD+ (R07765, EC 1.3.1.9). Catalysed by enoyl-[acyl-carrier protein] reductase I: ON006_24230.
* Octadecanoyl-[acyl-carrier protein] => Oleoyl-[acyl-carrier protein]. Octadecanoyl-[acyl-carrier protein] + 2 Reduced ferredoxin + Oxygen + 2 H+ <=> Oleoyl-[acyl-carrier protein] + 2 Oxidized ferredoxin + 2 H2O (R03370, EC 1.14.19.2). Catalysed by acyl-[acyl-carrier protein] desaturase: ON006_02290.
* Hexadecanoyl-[acp] => Hexadecenoyl-[acyl-carrier protein]. Hexadecanoyl-[acp] + 2 Reduced ferredoxin + Oxygen + 2 H+ <=> Hexadecenoyl-[acyl-carrier protein] + 2 Oxidized ferredoxin + 2 H2O (R08161, EC 1.14.19.2). Catalysed by acyl-[acyl-carrier protein] desaturase: ON006_02290.
* Long-chain fatty acid => Long-chain acyl-CoA. ATP + Long-chain fatty acid + CoA <=> AMP + Diphosphate + Long-chain acyl-CoA (R00390, EC 6.2.1.3). Catalysed by long-chain-fatty-acid---CoA ligase: ON006_21920.

[Other genes on the map]
* ON006_02855: phosphopantetheine-binding protein [K02078]
* ON006_14195: phosphopantetheine-binding protein [K02078]
* ON006_14225: phosphopantetheine-binding protein [K02078]
* ON006_25725: acyl carrier protein [K02078]

[Modules complete in this genome]
* beta-Oxidation, acyl-CoA synthesis (M00086)
* Fatty acid biosynthesis, initiation (M00082)
* Fatty acid biosynthesis, elongation (M00083)
